ASIP
Organism: Pan troglodytes
Protein name: Agouti-signaling protein

Receptors in cell-cell communication lists:
1. ATRN: listed by ConnectomeDB2025; inferred from the human pair; PMID 11137996
2. MC1R (Melanocyte-stimulating hormone receptor): listed by ConnectomeDB2025; inferred from the human pair; PMID 9058374
3. MC2R: listed by ConnectomeDB2025; inferred from the human pair; PMID 9058374
4. MC3R: listed by ConnectomeDB2025; inferred from the human pair; PMID 9058374
5. MC4R: listed by ConnectomeDB2025; inferred from the human pair; PMID 9058374
6. MC5R (Melanocortin receptor 5): listed by ConnectomeDB2025; inferred from the human pair; PMID 9058374